AGORA2 Acinetobacter calcoaceticus RUH2202: Methane metabolism
Organism: Acinetobacter calcoaceticus RUH2202
5 reactions and 4 genes.

reaction | equation | compartment | EC | gene rule | PMID
alpha,beta-Dihydroxyethyl-TPP:formaldehyde glycolaldehydetransferase | alpha,beta-Dihydroxyethyl-ThDP + formaldehyde <-> glycerone + H+ + Thiamine diphosphate | cytosol | - | dxs [WP_004639565.1] | -
D-Xylulose-5-phosphate:formaldehyde glycolaldehydetransferase | formaldehyde + D-xylulose 5-phosphate(2-) <-> glycerone + Glyceraldehyde 3-phosphate | cytosol | - | dxs [WP_004639565.1] | -
formaldehyde dehydrogenase | hydroxymethylglutathione + NAD+ <-> S-formylglutathionate(1-) + H+ + NADH | cytosol | 1.1.1, 1.1.1.284 | HMPREF0012_RS05375 | -
S-(hydroxymethyl)glutathione:NADP+ oxidoreductase | S-(hydroxymethyl)glutathione(1-) + NADP+ <-> S-formylglutathionate(1-) + H+ + NADPH | cytosol | 1.1.1.284 | HMPREF0012_RS05375 | -
(2R)-O-phospho-3-sulfolactate sulfo-lyase | (2R)-O-phospho-3-sulfolactic acid <-> H+ + Phosphoenolpyruvate + Sulfite | cytosol | 4.4.1.19 | WP_003650324.1 or WP_003651763.1 | -